A KEGG organism pathway
Organism: Condylostylus longicornis (Eukaryotes > Animals > Insects > Diptera)
The steps and any description are KEGG's general ones. This genome's genes are matched to them by orthology.

Genes
129612649: chromatin-remodeling complex ATPase chain Iswi-like [K11654; EC 5.6.2.-]
Iswi (129612673): chromatin-remodeling complex ATPase chain Iswi [K11654; EC 5.6.2.-]
Acf (129608806): bromodomain adjacent to zinc finger domain protein 1A [K11655]
Chrac-16 (129611208): chromatin accessibility complex 16kD protein [K11656]
Chrac-14 (129615755): DNA polymerase epsilon subunit 3 [K02326; EC 2.7.7.7]
E(bx) (129609194): nucleosome-remodeling factor subunit NURF301 isoform X1 [K11728]
Caf1-55 (129607923): chromatin assembly factor 1 p55 subunit [K10752]
129608873: putative mediator of RNA polymerase II transcription subunit 29 isoform X1 [K23406]
Nurf-38 (129615741): inorganic pyrophosphatase [K11726; EC 3.6.1.1]
Mi-2 (129613461): chromodomain-helicase-DNA-binding protein Mi-2 homolog isoform X1 [K11643; EC 5.6.2.-]
HDAC1 (129613474): histone deacetylase HDAC1 isoform X1 [K06067; EC 3.5.1.98]
129617856: uncharacterized protein LOC129617856 [K06067; EC 3.5.1.98]
MBD-like (129607872): methyl-CpG-binding domain protein 3 [K11590]
MTA1-like (129607080): metastasis-associated protein MTA3 [K11660]
129612554: probable serine/threonine-protein kinase DDB_G0282963 isoform X1 [K23194]
CDK2AP1 (129607719): cyclin-dependent kinase 2-associated protein 1 [K26454]
brm (129616328): ATP-dependent helicase brm isoform X1 [K11647; EC 5.6.2.-]
Snr1 (129609610): SWI/SNF-related matrix-associated actin-dependent regulator of chromatin subfamily B member 1 [K11648]
129609523: SWI/SNF complex subunit SMARCC2-like [K11649]
Bap60 (129607211): brahma-associated protein of 60 kDa [K11650]
Bap111 (129610110): uncharacterized protein LOC129610110 isoform X1 [K11651]
129606138: actin-5C-like [K05692]
129616427: actin-5C [K05692]
129617702: uncharacterized protein LOC129617702 [K05692]
Bap55 (129608984): actin-like protein 6B [K11652]
BCL7-like (129613252): B-cell CLL/lymphoma 7 protein family member A [K25605]
d4 (129607352): zinc finger protein ubi-d4 isoform X1 [K13196]
polybromo (129607015): protein polybromo-1 [K11757]
Brd7-9 (129608219): bromodomain-containing protein 7 [K11723]
Ino80 (129614096): chromatin-remodeling ATPase INO80 [K11665; EC 5.6.2.-]
129610065: INO80 complex subunit B [K11666]
129619235: INO80 complex subunit C [K11667]
129613272: uncharacterized protein LOC129613272 [K11669]
Rcd5 (129606838): microspherule protein 1 [K11674]
Uch-L5 (129609716): ubiquitin carboxyl-terminal hydrolase isozyme L5 [K05610; EC 3.4.19.12]
pont (129612768): ruvB-like helicase 1 [K04499; EC 5.6.2.4]
rept (129606048): ruvB-like helicase 2 [K11338; EC 5.6.2.3]
Arp5 (129619271): actin-related protein 5 isoform X1 [K11672]
Arp8 (129613443): actin-related protein 8 isoform X1 [K11673]
129610300: zinc finger and SCAN domain-containing protein 4-like [K09201]
129613748: zinc finger protein 37-like [K09201]
dom (129611207): helicase domino isoform X1 [K11661; EC 5.6.2.-]
DMAP1 (129611116): DNA methyltransferase 1-associated protein 1 [K11324]
Gas41 (129610221): YEATS domain-containing protein 4 [K11341]
129618214: uncharacterized protein LOC129618214 [K11251]
129610504: histone H2A [K11251]
129610505: histone H2A [K11251]
129610506: histone H2A [K11251]
129610507: histone H2A [K11251]
129610525: histone H2A [K11251]
129610526: histone H2A [K11251]
129610534: histone H2A [K11251]
129610535: histone H2A [K11251]
129610545: histone H2A [K11251]
129610546: histone H2A [K11251]
129610551: histone H2A-like [K11251]
129610554: histone H2A [K11251]
129610555: histone H2A [K11251]
129610580: histone H2A [K11251]
129610581: histone H2A [K11251]
129610604: histone H2A [K11251]
129610605: histone H2A [K11251]
129610606: histone H2A [K11251]
129610607: histone H2A [K11251]
129610636: histone H2A [K11251]
129610637: histone H2A [K11251]
His2Av (129614290): histone H2A.v [K11251]
129616431: late histone H2A.2.2-like [K11251]
129617539: LOW QUALITY PROTEIN: histone H2A.V-like [K11251]
Arp6 (129606904): actin-related protein 6 isoform X1 [K11662]
129615388: zinc finger HIT domain-containing protein 1 [K11663]
Nipped-A (129606528): transcription-associated protein 1 [K08874]
MRG15 (129613096): nuA4 complex subunit EAF3 homolog [K11339]
MrgBP (129613407): MRG/MORF4L-binding protein [K11343]
Ing3 (129614360): inhibitor of growth protein 3 [K11319]
E(Pc) (129607395): probable cyclin-dependent serine/threonine-protein kinase DDB_G0292550 [K11322]
Eaf6 (129614902): chromatin modification-related protein MEAF6 [K11344]
Tip60 (129611194): histone acetyltransferase Tip60 [K11304; EC 2.3.1.48]

Name of this pathway: ATP-dependent chromatin remodeling - Condylostylus longicornis
KEGG pathway clon03082
Class: Genetic Information Processing > Chromosome
